Pathway: O-Antigen nucleotide sugar biosynthesis - Streptomyces griseus
KEGG pathway sgr00541
Organism: Streptomyces griseus (Prokaryotes > Bacteria > Actinomycetota > Streptomyces)
Genes are placed on KEGG's reference pathway by orthology. The organism may not use every step.
Class: Metabolism > Glycan biosynthesis and metabolism

The O-antigen is a repetitive glycan polymer with a repeat unit of two to six sugar residues, and comprises the outermost and immunogenic domain of the lipopolysaccharide (map00540). Most of the sugar residues are derived from nucleotide sugars and the genes for their biosynthesis seem to be well conserved among Gram-negative bacterial species. They include UDP-sugars synthesized from Glc-1P via UDP-Glc or from GlcNAc-1P via UDP-GlcNAc, GDP-sugars synthesized from Fru-6P via GDP-Man, and dTDP-sugars and CDP-sugars synthesized from Glc-1P via dTDP-Glc and CDP-Glc, respectively. CMP-sugars are also synthesized from UDP-GlcNAc. The O-antigen nucleotide sugar biosynthesis genes often form gene clusters with glycosyltransferase genes and other processing genes such as for translocation and polymerization.

## dTDP-L-Rha biosynthesis, Glc-1P => dTDP-L-Rha (module M00793, complete in this genome)
1) D-Glucose 1-phosphate => dTDP-glucose. dTTP + D-Glucose 1-phosphate <=> Diphosphate + dTDP-glucose (R02328, EC 2.7.7.24). Catalysed by glucose-1-phosphate thymidylyltransferase: strD (SGR_5930), SGR_637.
2) dTDP-glucose => dTDP-4-oxo-6-deoxy-D-glucose. dTDP-glucose <=> dTDP-4-oxo-6-deoxy-D-glucose + H2O (R06513, EC 4.2.1.46). Catalysed by dTDP-glucose 4,6-dehydratase: strE (SGR_5929), SGR_638.
3) dTDP-4-oxo-6-deoxy-D-glucose <=> dTDP-4-dehydro-beta-L-rhamnose (R06514, EC 5.1.3.13). Catalysed by dTDP-4-dehydrorhamnose 3,5-epimerase: strM (SGR_5927).
4) dTDP-4-dehydro-beta-L-rhamnose => dTDP-L-rhamnose. dTDP-L-rhamnose + NADP+ <=> dTDP-4-dehydro-beta-L-rhamnose + NADPH + H+ (R02777, EC 1.1.1.133). Catalysed by dTDP-4-dehydrorhamnose reductase: strL (SGR_5928).

## GDP-L-Fuc biosynthesis, GDP-Man => GDP-L-Fuc (module M01016, complete in this genome)
1) GDP-mannose => GDP-4-dehydro-6-deoxy-D-mannose. GDP-mannose <=> GDP-4-dehydro-6-deoxy-D-mannose + H2O (R00888, EC 4.2.1.47). Catalysed by GDPmannose 4,6-dehydratase: SGR_1542.
2) GDP-4-dehydro-6-deoxy-D-mannose => GDP-L-fucose. GDP-L-fucose + NADP+ <=> GDP-4-dehydro-6-deoxy-D-mannose + NADPH + H+ (R05692, EC 1.1.1.271). Catalysed by GDP-L-fucose synthase: SGR_1541.

## Further reactions
* UDP-glucose => UDP-glucuronate. UDP-glucose + H2O + 2 NAD+ <=> UDP-glucuronate + 2 NADH + 2 H+ (R00286, EC 1.1.1.22). Catalysed by UDPglucose 6-dehydrogenase: SGR_4481.
* N-Acetyl-D-mannosamine 6-phosphate <=> N-Acetylneuraminate 9-phosphate. N-Acetylneuraminate 9-phosphate + Orthophosphate <=> N-Acetyl-D-mannosamine 6-phosphate + Phosphoenolpyruvate + H2O (R04435, EC 2.5.1.56). Catalysed by N-acetylneuraminate synthase: SGR_2659.
* UDP-N-acetyl-alpha-D-glucosamine => UDP-N-acetyl-2-amino-2-deoxy-D-glucuronate. UDP-N-acetyl-alpha-D-glucosamine + 2 NAD+ + H2O <=> UDP-N-acetyl-2-amino-2-deoxy-D-glucuronate + 2 NADH + 2 H+ (R00421, EC 1.1.1.136). Catalysed by UDP-N-acetyl-D-glucosamine dehydrogenase: SGR_2754.
* UDP-2-acetamido-3-amino-2,3-dideoxy-alpha-D-glucuronate => UDP-2,3-diacetamido-2,3-dideoxy-alpha-D-glucuronate. Acetyl-CoA + UDP-2-acetamido-3-amino-2,3-dideoxy-alpha-D-glucuronate <=> CoA + UDP-2,3-diacetamido-2,3-dideoxy-alpha-D-glucuronate (R10100, EC 2.3.1.201). Catalysed by UDP-2-acetamido-3-amino-2,3-dideoxy-glucuronate N-acetyltransferase: SGR_4950.
* N-Acetyl-D-mannosamine => N-Acetylneuraminate. N-Acetylneuraminate + Orthophosphate <=> N-Acetyl-D-mannosamine + Phosphoenolpyruvate + H2O (R01804, EC 2.5.1.56). Catalysed by N-acetylneuraminate synthase: SGR_2659.
* UDP-N-acetyl-alpha-D-glucosamine <=> UDP-N-acetyl-D-mannosamine (R00420, EC 5.1.3.14). Catalysed by UDP-N-acetylglucosamine 2-epimerase (non-hydrolysing): SGR_403, SGR_4948.
* D-Mannose 1-phosphate <=> GDP-mannose. GTP + D-Mannose 1-phosphate <=> Diphosphate + GDP-mannose (R00885, EC 2.7.7.13). Catalysed by mannose-1-phosphate guanylyltransferase: SGR_4497; mannose-1-phosphate guanylyltransferase / phosphomannomutase: SGR_6141.
* D-Glucose 1-phosphate <=> UDP-glucose. UTP + D-Glucose 1-phosphate <=> Diphosphate + UDP-glucose (R00289, EC 2.7.7.9). Catalysed by UTP--glucose-1-phosphate uridylyltransferase: SGR_4296.
* N-Acetyl-alpha-D-glucosamine 1-phosphate => UDP-N-acetyl-alpha-D-glucosamine. UTP + N-Acetyl-alpha-D-glucosamine 1-phosphate <=> Diphosphate + UDP-N-acetyl-alpha-D-glucosamine (R00416, EC 2.7.7.23). Catalysed by bifunctional UDP-N-acetylglucosamine pyrophosphorylase / glucosamine-1-phosphate N-acetyltransferase: SGR_4384.

## Compounds on the reference map, across all species
UDP-glucose; UDP-N-acetyl-alpha-D-glucosamine; UDP-alpha-D-galactose; D-Fructose 6-phosphate; GDP-mannose; D-Glucose 1-phosphate; CMP-N-acetylneuraminate; UDP-glucuronate; UDP-N-acetyl-D-galactosamine; N-Acetylneuraminate; D-Mannose 6-phosphate; GDP-L-fucose; CDP-glucose; UDP-D-galacturonate; D-Mannose 1-phosphate; N-Acetyl-D-mannosamine; dTDP-4-dehydro-beta-L-rhamnose; dTDP-glucose; UDP-N-acetyl-D-mannosamine; CDP-4-dehydro-6-deoxy-D-glucose; GDP-4-dehydro-6-deoxy-D-mannose; CDP-abequose; UDP-L-iduronate; GDP-6-deoxy-D-talose; GDP-6-deoxy-D-mannose; dTDP-6-deoxy-beta-L-talose; dTDP-L-rhamnose; CDP-3,6-dideoxy-D-glucose; CDP-3,6-dideoxy-D-mannose; UDP-alpha-D-galactofuranose; dTDP-4-amino-4,6-dideoxy-D-glucose; CDP-4-dehydro-3,6-dideoxy-D-glucose; dTDP-4-amino-4,6-dideoxy-D-galactose; N-Acetyl-alpha-D-glucosamine 1-phosphate; UDP-N-acetyl-2-amino-2-deoxy-D-glucuronate; UDP-2-acetamido-4-dehydro-2,6-dideoxyglucose; UDP-2-acetamido-4-amino-2,4,6-trideoxy-alpha-D-glucose; dTDP-4-acetamido-4,6-dideoxy-D-glucose; UDP-N-acetyl-D-mannosaminouronate; dTDP-D-fucose; dTDP-4-oxo-6-deoxy-D-glucose; dTDP-3-oxo-6-deoxy-D-glucose; dTDP-3-amino-3,6-dideoxy-D-glucose; UDP-N-acetyl-D-galactosaminuronic acid; CDP-4-dehydro-3,6-dideoxy-D-glucose epimer; CDP-ascarylose; UDP-2,3-diacetamido-2,3-dideoxy-alpha-D-glucuronate; UDP-2,3-diacetamido-2,3-dideoxy-alpha-D-mannuronate; UDP-2-acetamido-2,6-dideoxy-beta-L-arabino-hexos-4-ulose; dTDP-3-amino-3,6-dideoxy-alpha-D-galactopyranose; dTDP-3-dehydro-6-deoxy-alpha-D-galactopyranose; UDP-4-amino-4,6-dideoxy-N-acetyl-beta-L-altrosamine; UDP-2,4-bis(acetamido)-2,4,6-trideoxy-beta-L-altropyranose; 2,4-Bis(acetamido)-2,4,6-trideoxy-beta-L-altropyranose; Pseudaminic acid; CMP-pseudaminic acid; dTDP-3-acetamido-3,6-dideoxy-alpha-D-galactopyranose; UDP-2-acetamido-3-amino-2,3-dideoxy-alpha-D-glucuronate; UDP-2-acetamido-2-deoxy-alpha-D-ribo-hex-3-uluronate; dTDP-4-acetamido-4,6-dideoxy-alpha-D-galactose; GDP-4-dehydro-3,6-dideoxy-alpha-D-mannose; GDP-beta-L-colitose; GDP-4-amino-4,6-dideoxy-alpha-D-mannose; GDP-4-acetamido-4,6-dideoxy-alpha-D-mannose; dTDP-alpha-D-fucofuranose; UDP-2-acetamido-2,6-dideoxy-beta-L-talose; UDP-2-acetamido-2,6-dideoxy-beta-L-lyxo-4-hexulose; UDP-N-acetyl-beta-L-fucosamine; UDP-2-acetamido-2-deoxy-alpha-D-galacturonamide; UDP-2,3-dideoxy-2-acetamido-3-acetamidino-alpha-D-mannuronic acid; UDP-2-acetamido-4-(D-alanylamino)-2,4,6-trideoxy-alpha-D-glucopyranose; UDP-2-acetamido-4-(D-alanylamino)-2,4,6-trideoxy-alpha-D-mannopyranose; 2-Acetamido-4-(D-alanylamino)-2,4,6-trideoxy-D-mannopyranose; 5-N-Acetyl-7-N-(D-alanyl)-legionaminic acid; CMP-5-N-acetyl-7-N-(D-alanyl)-legionaminic acid; UDP-2,4-diacetamido-2,4,6-trideoxy-beta-L-idose; UDP-2,4-diacetamido-2,4,6-trideoxy-beta-L-gulose; 2,4-Diacetamido-2,4,6-trideoxy-beta-L-gulose; 5,7-Diacetamido-3,5,7,9-tetradeoxy-L-glycero-D-galacto-non-2-ulosonic acid; CMP-5,7-diacetamido-3,5,7,9-tetradeoxy-L-glycero-D-galacto-non-2-ulosonic acid; dTDP-3-acetamido-3,6-dideoxy-alpha-D-glucose; UDP-2-acetamido-2,6-dideoxy-beta-L-mannose; UDP-2-acetamido-2,6-dideoxy-beta-L-glucose; UDP-2-acetamido-2,6-dideoxy-alpha-D-galactose; UDP-2-acetamido-2,6-dideoxy-alpha-D-glucose; UDP-2,6-dideoxy-2-acetamidino-beta-L-galactose; UDP-4-amino-4,6-dideoxy-N-acetyl-beta-L-idosamine; GDP-N-formyl-alpha-D-perosamine; UDP-2-acetamido-4-amino-2,4,6-trideoxy-D-galactose; UDP-2-acetamido-2-deoxy-L-altruronic acid

## Modules complete in this genome
* dTDP-L-Rha biosynthesis, Glc-1P => dTDP-L-Rha (M00793)
* GDP-L-Fuc biosynthesis, GDP-Man => GDP-L-Fuc (M01016)

## Related pathways
* Amino sugar and nucleotide sugar metabolism
